A KEGG organism pathway
Organism: Eumetopias jubatus (Steller sea lion) (Eukaryotes > Animals > Mammals > Carnivora)
Derived from the reference map by orthology, which does not show that the pathway is active here.

## Interactions and regulation (reference wiring, genes placed by orthology)
  Key: -> activation, -| inhibition, => induced expression, =| repressed expression, --- binding, -+- dissociation, ..> indirect effect, -/- lost interaction, ... state change.
  IL2 group (IL2, IL4, IL7, IL9, IL15, IL21, TSLP) -> the complex of IL2RA group (IL2RA, IL2RB, IL2RG, IL4R, IL7R, IL9R, IL15RA, IL21R, CRLF2, 114203175 [IL2RG]) + JAK1/JAK3
  the complex of IL2RA group + JAK1/JAK3 -> STAT1 group (STAT1, STAT3, STAT5B, STAT6, 114201340 [STAT5A]) (phosphorylation)
  STAT1 group ... STAT1 group
  STAT1 group => CISH; SOCS1 group (SOCS1, SOCS2, SOCS3, SOCS4, SOCS5, SOCS7, SOCS6); BCL2; BCL2L1; MCL1; PIM1; MYC; CCND1/CCND2/CCND3; CDKN1A; AOX1/114225005 [AOX]/114225222 [AOX]; GFAP
  CISH -| STAT1 group; STAT5B/114201340 [STAT5A]; STAT1/STAT3/STAT6; STAT3; STAT3/STAT4; STAT3/STAT5B/114201340 [STAT5A]; STAT1/STAT2; STAT1/STAT3
  STAT3 ... STAT3
  STAT3 => CISH; SOCS1 group; BCL2; BCL2L1; MCL1; PIM1; MYC; CCND1/CCND2/CCND3; CDKN1A; AOX1/114225005 [AOX]/114225222 [AOX]; GFAP
  SOCS1 group -| JAK1/JAK3; JAK2; the complex of JAK1/JAK2 + TYK2; the complex of JAK1/JAK3 + TYK2; the complex of JAK2 + TYK2; the complex of JAK1 + TYK2; JAK1/JAK2
  JAK1/JAK3 -> PTPN11/114213370 [PTPN11]; PIK3CB group (PIK3CB, PIK3CA, PIK3CD, PIK3R3, PIK3R1, PIK3R2) (phosphorylation)
  PIK3CB group -> AKT2 group (AKT2, AKT1, AKT3, 114203265 [AKT]) (indirect effect)
  AKT2 group -> MTOR (indirect effect)
  the complex of JAK1/JAK3 + TYK2 -> PTPN11/114213370 [PTPN11]; PIK3CB group (phosphorylation)
  the complex of JAK1/JAK2 + TYK2 -> PTPN11/114213370 [PTPN11]; PIK3CB group (phosphorylation)
  JAK2 -> PTPN11/114213370 [PTPN11]; PIK3CB group (phosphorylation)
  the complex of JAK1 + TYK2 -> PTPN11/114213370 [PTPN11]; PIK3CB group (phosphorylation)
  the complex of JAK2 + TYK2 -> PTPN11/114213370 [PTPN11]; PIK3CB group (phosphorylation)
  JAK1/JAK2 -> PTPN11/114213370 [PTPN11]; PIK3CB group (phosphorylation)
  STAT1/STAT3/STAT6 ... STAT1/STAT3/STAT6
  STAT1/STAT3/STAT6 => CISH; SOCS1 group; BCL2; BCL2L1; MCL1; PIM1; MYC; CCND1/CCND2/CCND3; CDKN1A; AOX1/114225005 [AOX]/114225222 [AOX]; GFAP
  STAT5B/114201340 [STAT5A] ... STAT5B/114201340 [STAT5A]
  STAT5B/114201340 [STAT5A] => CISH; SOCS1 group; BCL2; BCL2L1; MCL1; PIM1; MYC; CCND1/CCND2/CCND3; CDKN1A; AOX1/114225005 [AOX]/114225222 [AOX]; GFAP
  STAT1/STAT2 ... STAT1/STAT2
  STAT1/STAT2 => CISH; SOCS1 group; BCL2; BCL2L1; MCL1; PIM1; MYC; CCND1/CCND2/CCND3; CDKN1A; AOX1/114225005 [AOX]/114225222 [AOX]; GFAP
  STAT3/STAT5B/114201340 [STAT5A] ... STAT3/STAT5B/114201340 [STAT5A]
  STAT3/STAT5B/114201340 [STAT5A] => CISH; SOCS1 group; BCL2; BCL2L1; MCL1; PIM1; MYC; CCND1/CCND2/CCND3; CDKN1A; AOX1/114225005 [AOX]/114225222 [AOX]; GFAP
  STAT3/STAT4 ... STAT3/STAT4
  STAT3/STAT4 => CISH; SOCS1 group; BCL2; BCL2L1; MCL1; PIM1; MYC; CCND1/CCND2/CCND3; CDKN1A; AOX1/114225005 [AOX]/114225222 [AOX]; GFAP
  STAT1/STAT3 ... STAT1/STAT3
  STAT1/STAT3 => CISH; SOCS1 group; BCL2; BCL2L1; MCL1; PIM1; MYC; CCND1/CCND2/CCND3; CDKN1A; AOX1/114225005 [AOX]/114225222 [AOX]; GFAP
  STAT1/STAT3 ... STAT1/STAT3
  STAT1/STAT3 => CISH; SOCS1 group; BCL2; BCL2L1; MCL1; PIM1; MYC; CCND1/CCND2/CCND3; CDKN1A; AOX1/114225005 [AOX]/114225222 [AOX]; GFAP
  PTPN2 -| JAK1/JAK3; JAK2; the complex of JAK1/JAK2 + TYK2; the complex of JAK1/JAK3 + TYK2; the complex of JAK2 + TYK2; the complex of JAK1 + TYK2; JAK1/JAK2 (dephosphorylation)
  PTPN6 -| JAK1/JAK3; JAK2; the complex of JAK1/JAK2 + TYK2; the complex of JAK1/JAK3 + TYK2; the complex of JAK2 + TYK2; the complex of JAK1 + TYK2; JAK1/JAK2 (dephosphorylation)
  STAM2/STAM -> JAK1/JAK3; JAK2; the complex of JAK1/JAK2 + TYK2; the complex of JAK1/JAK3 + TYK2; the complex of JAK2 + TYK2; the complex of JAK1 + TYK2; JAK1/JAK2
  IL3/IL5/CSF2 -> the complex of JAK2 + IL3RA group (IL3RA, IL5RA, CSF2RA, CSF2RB, 114218068 [CSF2RA])
  the complex of JAK2 + IL3RA group -> STAT5B/114201340 [STAT5A] (phosphorylation)
  IL6 group (IL6, IL11, IL13, IL27, IL31, OSM, LIF, CNTF, CTF1, CLCF1, 114203106 [IL31], 114214407 [CTF2]) -> the complex of JAK1/JAK2 + IL4R group (IL4R, IL6R, IL6ST, IL11RA, IL13RA1, IL13RA2, IL27RA, IL31RA, OSMR, LIFR, CNTFR) + TYK2
  the complex of JAK1/JAK2 + IL4R group + TYK2 -> STAT1/STAT3/STAT6 (phosphorylation)
  IL10 group (IL10, IL19, IL22, IL20, IL24, IL26) -> the complex of IL10RA group (IL10RA, IL10RB, IL20RA, IL20RB, IL22RA1, IL22RA2) + JAK1/JAK3 + TYK2
  the complex of IL10RA group + JAK1/JAK3 + TYK2 -> STAT3 (phosphorylation)
  PTPN2 -| STAT1 group; STAT5B/114201340 [STAT5A]; STAT1/STAT3/STAT6; STAT3; STAT3/STAT4; STAT3/STAT5B/114201340 [STAT5A]; STAT1/STAT2; STAT1/STAT3 (dephosphorylation)
  PIAS1 group (PIAS1, PIAS2, PIAS3, PIAS4) -| STAT1 group; STAT5B/114201340 [STAT5A]; STAT1/STAT3/STAT6; STAT3; STAT3/STAT4; STAT3/STAT5B/114201340 [STAT5A]; STAT1/STAT2; STAT1/STAT3
  IL12A/IL12B/IL23A -> the complex of JAK2 + IL12RB1/IL12RB2/IL23R + TYK2
  the complex of JAK2 + IL12RB1/IL12RB2/IL23R + TYK2 -> STAT3/STAT4 (phosphorylation)
  EPO group (EPO, PRL, THPO, CSF3, LEP, 114196721 [GH]) -> the complex of JAK2 + EPOR group (EPOR, GHR, PRLR, MPL, CSF3R, LEPR)
  the complex of JAK2 + EPOR group -> STAT3/STAT5B/114201340 [STAT5A] (phosphorylation)
  IFNB1 group (IFNB1, IFNE, IFNK, 114203995 [IFNA], 114204306 [IFNA], 114212415 [IFNA], 114212437 [IFNA], 114212451 [IFNA], 114198996 [IFNL1], 114225543 [IFNL1], 114198997 [IFNL2_3], 114218198 [IFNW]) -> the complex of JAK1 + IFNAR1 group (IFNAR1, IFNAR2, IFNLR1, IL10RB) + TYK2
  the complex of JAK1 + IFNAR1 group + TYK2 -> STAT1/STAT2 (phosphorylation)
  EP300/CREBBP -> STAT1 group; STAT5B/114201340 [STAT5A]; STAT1/STAT3/STAT6; STAT3; STAT3/STAT4; STAT3/STAT5B/114201340 [STAT5A]; STAT1/STAT2; STAT1/STAT3
  FHL1 ubiquitinates STAT1 group, STAT5B/114201340 [STAT5A], STAT1/STAT3/STAT6, STAT3, STAT3/STAT4, STAT3/STAT5B/114201340 [STAT5A], STAT1/STAT2 and STAT1/STAT3
  IFNG -> the complex of JAK1/JAK2 + IFNGR1/IFNGR2
  the complex of JAK1/JAK2 + IFNGR1/IFNGR2 -> STAT1/STAT3 (phosphorylation)
  EGF/PDGFB -> the complex of JAK1/JAK2 + EGFR/PDGFRA/PDGFRB
  the complex of JAK1/JAK2 + EGFR/PDGFRA/PDGFRB -> STAT1/STAT3 (phosphorylation)
  IRF9 --- STAT1/STAT2
  the complex of GRB2 + PTPN11/114213370 [PTPN11] -> SOS2/SOS1
  SOS2/SOS1 -> HRAS
  HRAS -> RAF1

## Genes
  JAK3 (114196399): tyrosine-protein kinase JAK3 isoform X1 [K11218; EC 2.7.10.2]
  IL12RB1 (114196409): interleukin-12 receptor subunit beta-1 isoform X1 [K05063]
  114196721: growth hormone [K05438]
  IL13RA1 (114196955): interleukin-13 receptor subunit alpha-1 isoform X1 [K05076]
  PIAS3 (114197235): E3 SUMO-protein ligase PIAS3 isoform X1 [K16064; EC 2.3.2.-]
  MCL1 (114197263): induced myeloid leukemia cell differentiation protein Mcl-1 [K02539]
  EPOR (114197659): erythropoietin receptor isoform X1 [K05079]
  IL27RA (114197686): interleukin-27 receptor subunit alpha isoform X1 [K19598]
  TYK2 (114197699): non-receptor tyrosine-protein kinase TYK2 isoform X1 [K11219; EC 2.7.10.2]
  PTPN2 (114198065): tyrosine-protein phosphatase non-receptor type 2 isoform X1 [K18026; EC 3.1.3.48]
  CSF3 (114198389): granulocyte colony-stimulating factor [K05423]
  SOCS7 (114198442): suppressor of cytokine signaling 7 isoform X1 [K04699]
  IL6R (114198669): interleukin-6 receptor subunit alpha isoform X1 [K05055]
  114198996: interferon lambda 1 [K05447]
  114198997: interferon lambda 2/3 [K22669]
  GFAP (114200569): glial fibrillary acidic protein isoform X1 [K05640]
  114201340: signal transducer and activator of transcription 5A [K11223]
  STAT3 (114201341): signal transducer and activator of transcription 3 isoform X1 [K04692]
  STAT5B (114201399): signal transducer and activator of transcription 5B isoform X1 [K11224]
  IL13RA2 (114201423): interleukin-13 receptor subunit alpha-2 [K05077]
  FHL1 (114201451): four and a half LIM domains protein 1 isoform X1 [K14365]
  HRAS (114201560): GTPase HRas isoform X1 [K02833]
  IL11 (114202076): interleukin-11 [K05417]
  IL31 (114203102): interleukin 31 [K22631]
  114203106: interleukin 31 [K22631]
  IL2RG (114203171): cytokine receptor common subunit gamma isoform X1 [K05070]
  114203175: cytokine receptor common subunit gamma isoform X1 [K05070]
  114203265: RAC-beta serine/threonine-protein kinase [K04456; EC 2.7.11.1]
  AKT2 (114203268): RAC-beta serine/threonine-protein kinase [K04456; EC 2.7.11.1]
  114203995: interferon alpha [K05414]
  114204306: interferon alpha [K05414]
  CCND3 (114204469): G1/S-specific cyclin-D3 isoform X1 [K10152]
  IL7R (114204719): interleukin-7 receptor subunit alpha [K05072]
  GHR (114204796): growth hormone receptor [K05080]
  PRLR (114204831): prolactin receptor isoform X1 [K05081]
  OSMR (114204861): oncostatin-M-specific receptor subunit beta [K05057]
  LIFR (114204897): leukemia inhibitory factor receptor [K05058]
  PIAS2 (114204965): E3 SUMO-protein ligase PIAS2 isoform X1 [K16063; EC 2.3.2.-]
  PIK3CB (114205617): phosphatidylinositol 4,5-bisphosphate 3-kinase catalytic subunit beta isoform isoform X1 [K00922; EC 2.7.1.153]
  IL20RB (114205714): interleukin-20 receptor subunit beta isoform X1 [K05137]
  PIAS1 (114206438): E3 SUMO-protein ligase PIAS1 isoform X1 [K04706; EC 2.3.2.-]
  AKT1 (114206518): RAC-alpha serine/threonine-protein kinase isoform X1 [K04456; EC 2.7.11.1]
  PDGFRA (114206758): platelet-derived growth factor receptor alpha [K04363; EC 2.7.10.1]
  PIK3CA (114206954): phosphatidylinositol 4,5-bisphosphate 3-kinase catalytic subunit alpha isoform [K00922; EC 2.7.1.153]
  THPO (114207163): LOW QUALITY PROTEIN: thrombopoietin [K06854]
  SOCS4 (114207489): suppressor of cytokine signaling 4 [K04697]
  RAF1 (114207692): RAF proto-oncogene serine/threonine-protein kinase isoform X1 [K04366; EC 2.7.11.1]
  IL5RA (114207772): interleukin-5 receptor subunit alpha isoform X1 [K05067]
  IL21 (114208150): interleukin-21 [K05434]
  IL2 (114208234): interleukin-2 [K05429]
  IL15 (114208288): interleukin-15 isoform X1 [K05433]
  JAK1 (114208347): tyrosine-protein kinase JAK1 [K11217; EC 2.7.10.2]
  IL23R (114208433): interleukin-23 receptor [K05065]
  LEPR (114208448): leptin receptor isoform X1 [K05062]
  IL12RB2 (114208449): interleukin-12 receptor subunit beta-2 isoform X1 [K05064]
  TSLP (114208603): thymic stromal lymphopoietin [K05436]
  BCL2 (114208840): apoptosis regulator Bcl-2 isoform X1 [K02161]
  SOCS6 (114208912): suppressor of cytokine signaling 6 [K04699]
  IL12A (114209150): interleukin-12 subunit alpha [K05406]
  CSF2 (114209409): granulocyte-macrophage colony-stimulating factor [K05427]
  IL3 (114209410): interleukin 3 [K04736]
  IL9 (114209419): interleukin-9 [K05432]
  IL4 (114209547): interleukin-4 [K05430]
  IL5 (114209600): interleukin-5 [K05428]
  IL13 (114209610): interleukin-13 isoform X1 [K05435]
  SOCS5 (114209763): suppressor of cytokine signaling 5 [K04698]
  LEP (114210691): leptin isoform X1 [K05424]
  SOCS2 (114211006): suppressor of cytokine signaling 2 [K04695]
  MYC (114211166): myc proto-oncogene protein isoform X1 [K04377]
  IL10RA (114211365): interleukin-10 receptor subunit alpha isoform X1 [K05134]
  SOS2 (114211897): son of sevenless homolog 2 [K03099]
  PDGFRB (114211916): platelet-derived growth factor receptor beta isoform X1 [K05089; EC 2.7.10.1]
  IL12B (114211944): interleukin-12 subunit beta [K05425]
  IFNB1 (114212404): interferon beta [K05415]
  114212415: interferon alpha [K05414]
  114212437: interferon alpha [K05414]
  114212451: interferon alpha [K05414]
  PRL (114212615): prolactin isoform X1 [K05439]
  PIK3CD (114213130): phosphatidylinositol 4,5-bisphosphate 3-kinase catalytic subunit delta isoform isoform X1 [K00922; EC 2.7.1.153]
  MTOR (114213180): serine/threonine-protein kinase mTOR isoform X1 [K07203; EC 2.7.11.1]
  114213370: LOW QUALITY PROTEIN: tyrosine-protein phosphatase non-receptor type 11-like [K07293; EC 3.1.3.48]
  EGFR (114213645): epidermal growth factor receptor isoform X1 [K04361; EC 2.7.10.1]
  IL21R (114214376): interleukin-21 receptor isoform X1 [K05075]
  114214407: cardiotrophin 2 [K24382]
  CTF1 (114214408): cardiotrophin 1 [K05422]
  IL27 (114214497): interleukin-27 subunit alpha isoform X1 [K22629]
  EPO (114214546): erythropoietin [K05437]
  IL4R (114214562): interleukin-4 receptor subunit alpha isoform X1 [K05071]
  IL22 (114214903): interleukin-22 [K05445]
  IL26 (114214924): interleukin-26 [K05446]
  STAT6 (114214925): signal transducer and activator of transcription 6 [K11225]
  STAT2 (114214932): signal transducer and activator of transcription 2 isoform X1 [K11221]
  IL7 (114214977): interleukin-7 [K05431]
  IFNG (114214991): interferon gamma [K04687]
  IL23A (114215002): interleukin-23 subunit alpha [K05426]
  CNTF (114215407): ciliary neurotrophic factor [K05420]
  AKT3 (114215523): RAC-gamma serine/threonine-protein kinase isoform X1 [K04456; EC 2.7.11.1]
  IL9R (114215706): interleukin-9 receptor isoform X1 [K05073]
  SOCS3 (114216216): suppressor of cytokine signaling 3 [K04696]
  GRB2 (114216301): growth factor receptor-bound protein 2 [K04364]
  STAM2 (114216498): signal transducing adapter molecule 2 isoform X1 [K04705]
  CSF3R (114216966): granulocyte colony-stimulating factor receptor isoform X1 [K05061]
  IFNLR1 (114217107): interferon lambda receptor 1 [K05140]
  IL22RA1 (114217222): interleukin-22 receptor subunit alpha-1 [K05138]
  STAM (114217342): signal transducing adapter molecule 1 [K04705]
  IFNAR2 (114217356): interferon alpha/beta receptor 2 isoform X1 [K05131]
  IL15RA (114217691): interleukin-15 receptor subunit alpha isoform X1 [K05074]
  IL2RA (114217727): interleukin-2 receptor subunit alpha isoform X1 [K05068]
  IRF9 (114217962): interferon regulatory factor 9 [K04693]
  IFNAR1 (114217975): interferon alpha/beta receptor 1 [K05130]
  IL3RA (114218041): interleukin-3 receptor subunit alpha isoform X1 [K04737]
  IL10RB (114218044): interleukin-10 receptor subunit beta isoform X1 [K05135]
  CRLF2 (114218062): cytokine receptor-like factor 2 [K05078]
  CSF2RA (114218066): granulocyte-macrophage colony-stimulating factor receptor subunit alpha-like isoform X1 [K05066]
  114218068: granulocyte-macrophage colony-stimulating factor receptor subunit alpha-like isoform X1 [K05066]
  IFNGR2 (114218085): interferon gamma receptor 2 isoform X1 [K05133]
  114218198: interferon omega [K05440]
  IL11RA (114218231): interleukin-11 receptor subunit alpha isoform X1 [K05056]
  CNTFR (114218245): ciliary neurotrophic factor receptor subunit alpha [K05059]
  IFNK (114218261): interferon kappa [K05441]
  IFNE (114218268): interferon epsilon [K05442]
  CSF2RB (114218313): cytokine receptor common subunit beta [K04738]
  IL2RB (114218365): interleukin-2 receptor subunit beta isoform X1 [K05069]
  PDGFB (114218415): platelet-derived growth factor subunit B isoform X1 [K17386]
  EP300 (114218518): histone acetyltransferase p300 [K04498; EC 2.3.1.48]
  PTPN11 (114219111): tyrosine-protein phosphatase non-receptor type 11 isoform X1 [K07293; EC 3.1.3.48]
  SOS1 (114219700): son of sevenless homolog 1 isoform X1 [K03099]
  JAK2 (114219748): tyrosine-protein kinase JAK2 isoform X1 [K04447; EC 2.7.10.2]
  SOCS1 (114219880): suppressor of cytokine signaling 1 [K04694]
  CREBBP (114219895): CREB-binding protein isoform X1 [K04498; EC 2.3.1.48]
  CCND1 (114220310): G1/S-specific cyclin-D1 [K04503]
  CLCF1 (114220525): cardiotrophin-like cytokine factor 1 [K05421]
  BCL2L1 (114220677): bcl-2-like protein 1 isoform X1 [K04570]
  IL6ST (114220972): interleukin-6 receptor subunit beta isoform X1 [K05060]
  IL31RA (114220990): interleukin-31 receptor subunit alpha [K22630]
  IL6 (114221211): interleukin-6 isoform X1 [K05405]
  IL24 (114221905): interleukin-24 [K22668]
  IL20 (114221909): interleukin-20 isoform X1 [K22667]
  IL10 (114221910): interleukin-10 [K05443]
  IL19 (114221911): interleukin-19 [K05444]
  PIM1 (114222177): serine/threonine-protein kinase pim-1 [K04702; EC 2.7.11.1]
  CDKN1A (114222230): cyclin-dependent kinase inhibitor 1 [K06625]
  CCND2 (114222473): G1/S-specific cyclin-D2 [K10151]
  PTPN6 (114222497): tyrosine-protein phosphatase non-receptor type 6 isoform X1 [K05697; EC 3.1.3.48]
  EGF (114222658): pro-epidermal growth factor [K04357]
  IFNGR1 (114222763): LOW QUALITY PROTEIN: interferon gamma receptor 1 [K05132]
  IL22RA2 (114222764): interleukin-22 receptor subunit alpha-2 isoform X1 [K05139]
  IL20RA (114222798): interleukin-20 receptor subunit alpha [K05136]
  AOX1 (114222997): aldehyde oxidase [K00157; EC 1.2.3.1]
  STAT4 (114223552): signal transducer and activator of transcription 4 isoform X1 [K11222]
  STAT1 (114223921): signal transducer and activator of transcription 1-alpha/beta [K11220]
  MPL (114224241): thrombopoietin receptor isoform X1 [K05082]
  PIK3R3 (114224308): phosphatidylinositol 3-kinase regulatory subunit gamma [K02649]
  PIK3R1 (114224631): phosphatidylinositol 3-kinase regulatory subunit alpha isoform X1 [K02649]
  114225005: LOW QUALITY PROTEIN: aldehyde oxidase 4-like [K00157; EC 1.2.3.1]
  CISH (114225052): cytokine-inducible SH2-containing protein isoform X1 [K04701]
  LIF (114225200): leukemia inhibitory factor [K05419]
  OSM (114225213): oncostatin-M [K05418]
  114225222: LOW QUALITY PROTEIN: aldehyde oxidase 2-like [K00157; EC 1.2.3.1]
  114225543: interferon lambda 1 [K05447]
  PIAS4 (114226303): E3 SUMO-protein ligase PIAS4 [K16065; EC 2.3.2.27]
  PIK3R2 (114226659): phosphatidylinositol 3-kinase regulatory subunit beta [K02649]

The pathway described above: JAK-STAT signaling pathway - Eumetopias jubatus (Steller sea lion)
KEGG pathway eju04630
Class: Environmental Information Processing > Signal transduction

The Janus kinase/signal transducers and activators of transcription (JAK/STAT) pathway is one of a handful of pleiotropic cascades used to transduce a multitude of signals for development and homeostasis in animals, from humans to flies. In mammals, the JAK/STAT pathway is the principal signaling mechanism for a wide array of cytokines and growth factors. Following the binding of cytokines to their cognate receptor, STATs are activated by members of the JAK family of tyrosine kinases. Once activated, they dimerize and translocate to the nucleus and modulate the expression of target genes. In addition to the activation of STATs, JAKs mediate the recruitment of other molecules such as the MAP kinases, PI3 kinase etc. These molecules process downstream signals via the Ras-Raf-MAP kinase and PI3 kinase pathways which results in the activation of additional transcription factors.

## Related pathways
  MAPK signaling pathway; Cytokine-cytokine receptor interaction; Cell cycle; Ubiquitin mediated proteolysis; PI3K-Akt signaling pathway; Apoptosis
